Disease: combined oxidative phosphorylation deficiency 31
Species: Mus musculus
Database: Rat Genome Database disease ontology annotations
Description: A combined oxidative phosphorylation deficiency characterized by global developmental delay, severe hypotonia, and left ventricular non-compaction that has material basis in homozygous or compound heterozygous mutation in the MIPEP gene on chromosome 13q12.12.
Identifier: DOID:0111488
Synonyms: COXPD31; lethal left ventricular non-compaction-seizures-hypotonia-cataract-developmental delay syndrome; MIPEP-related condition
Parent terms: is a autosomal recessive disease; is a combined oxidative phosphorylation deficiency
Evidence codes: ISO sequence orthology

Genes annotated directly (1):
- Mipep (mitochondrial intermediate peptidase): ISO from OMIM; ISO from ClinVar PMID:16199547
